EMBL GEMs Geofilum rubicundum JCM 15548: genome-scale metabolic model of Geofilum rubicundum JCM 15548
Built automatically with CarveMe from the RefSeq genome (Machado et al. 2018, PMID 30192979).

The model has 1403 reactions, 1066 metabolites and 539 genes. Metabolites by compartment: cytosol 777, periplasm 155, extracellular space 134.
The model file names no subsystems; reactions are grouped by the subsystem or pathway that their identifiers have in BiGG, VMH, KEGG or MetaCyc, so a group may be only a fragment of its pathway.

Subsystems (reactions, genes):
- Exchange and demand reactions: 137, 0
- Cofactor and Prosthetic Group Biosynthesis: 122, 91
- Cell Envelope Biosynthesis: 115, 22
- Glycerophospholipid metabolism: 106, 10
- Nucleotide Salvage Pathway: 90, 39
- Alternate Carbon Metabolism: 84, 56
- Transport, Inner Membrane: 83, 20
- Transport, Outer Membrane Porin: 62, 3
- Transport: 51, 36
- Membrane Lipid Metabolism: 36, 12
- Murein Recycling: 28, 13
- Transport, extracellular: 24, 14
- Purine and Pyrimidine Biosynthesis: 22, 22
- Tyrosine, Tryptophan, and Phenylalanine Metabolism: 22, 15
- Inorganic Ion Transport and Metabolism: 22, 12
- Arginine and proline metabolism: 18, 14
- Lipopolysaccharide Biosynthesis / Recycling: 16, 14
- Methionine Metabolism: 15, 10
- Glycolysis / Gluconeogenesis: 15, 13
- Valine, leucine, and isoleucine metabolism: 14, 10
- Reactions with no subsystem: 14, 12
- Folate Metabolism: 14, 8
- Murein Biosynthesis: 13, 4
- Histidine metabolism: 12, 9
- Cysteine Metabolism: 11, 15
- Pentose phosphate pathway: 10, 7
- Threonine and Lysine Metabolism: 9, 11
- Oxidative Phosphorylation: 9, 9
- Glycine and Serine Metabolism: 9, 10
- Aromatic Compound degradation: 8, 2
- Citric Acid Cycle: 8, 9
- Amino acids and related molecules: 8, 4
- Nitrogen metabolism: 7, 4
- Alanine and Aspartate Metabolism: 7, 10
- Transport, Outer Membrane: 7, 3
- Mannan Metabolism: 6, 2
- Xylan Metabolism: 6, 3
- Glutamate metabolism: 6, 6
- NAD Metabolism: 6, 4
- Pyruvate metabolism: 5, 6
- Butanoate metabolism: 5, 3
- Amino Acid Metabolism: 5, 4
- Lysine metabolism: 5, 4
- Fatty Acid Metabolism: 5, 0
- Vitamins and Cofactor Biosynthesis: 4, 4
- Methylglyoxal Metabolism: 4, 3
- Central Metabolism: 4, 6
- Aromatic Acid Breakdown: 3, 2
- Lipids: 3, 4
- Riboflavin metabolism: 3, 3
- Nucleotide Metabolism: 3, 3
- TCA cycle: 3, 8
- Carbohydrates and related molecules: 3, 3
- Starch and sucrose metabolism: 3, 2
- Secondary transporters: 3, 1
- 4 hydroxyphenylacetate catabolism: 3, 2
- Pyrimidine metabolism: 3, 2
- Folate biosynthesis: 3, 4
- Galactose metabolism: 3, 0
- Glycine, serine, alanine, and threonine metabolism: 3, 2
- Fatty acid synthesis: 3, 2
- Fructose and mannose metabolism: 3, 2
- Anaplerotic Reactions: 3, 3
- Tyrosine metabolism: 2, 1
- Fatty Acid Degradation: 2, 2
- Nucleotides: 2, 3
- Purine metabolism: 2, 1
- Sulfur metabolism: 2, 1
- Phosphate and sulfur: 2, 2
- Energy Metabolism: 2, 1
- Glycine, serine and threonine metabolism: 2, 0
- Glucan Metabolism: 2, 2
- Glyoxylate Metabolism: 2, 0
- Nitrite metabolism: 2, 2
- Laminarine Metabolism: 2, 2
- Biomass and maintenance functions: 2, 3
- Gluconeogenesis: 2, 2
- Respiration: 2, 1
- Ubiquinone and other terpenoid-quinone biosynthesis: 1, 1
- Aminosugars metabolism: 1, 0
- Pyruvate Met: 1, 1
- Nucleotides and nucleic acids: 1, 1
- Coenzymes and prosthetic groups: 1, 1
- Glycerolipid metabolism: 1, 1
- Starch metabolism: 1, 1
- beta-Alanine metabolism: 1, 0
- Tetrahydrobiopterin: 1, 1
- Pyrimidine catabolism: 1, 1
- Fatty acid activation: 1, 1
- Iron uptake and metabolism: 1, 2
- Membrane bioenergetics: 1, 1
- One carbon pool by folate: 1, 2
- Glycogen Metabolism: 1, 1
- Glyoxylate and dicarboxylate metabolism: 1, 1
- Glutathione metabolism: 1, 2
- Fatty acid elongation: 1, 2
- Channel-type facilitator: 1, 4
- Anaplerotic Pathway: 1, 0
- Inositol Metabolism: 1, 0
- Nicotinate and nicotinamide metabolism: 1, 1
- Other: 1, 0
- Nitrate Reduction Pathway: 1, 0
- Photorespiration/Glyoxylate Degredation: 1, 0
- Homogentisate Pathway: 1, 0
- Propanoate metabolism: 1, 2
- Redox Metabolism: 1, 1
- Vitamin B6 metabolism: 1, 1
- Pyridoxine Metabolism: 1, 1
- Alternate Carbon source: 1, 0
- PEP-dependent transporter: 1, 0
- Glycogen and sucrose metabolism: 1, 1
- SUCC transport: 1, 1
- Lipopolysaccharide biosynthesis: 1, 1
- Cofactor and Prosthetic Group Metabolism: 1, 3

Biomass reaction Biomass reaction: 0.000215957 10-Formyltetrahydrofolate + 0.497466 L-Alanine + 0.000215957 S-Adenosyl-L-methionine + 0.286451 L-Arginine + 0.233442 L-Asparagine + 0.233442 L-Aspartate + 52.4155 ATP + 0.00504062 Calcium + 0.00504062 Chloride + 0.000557809 Coenzyme A + 9.68419e-05 Co2+ + 0.129292 CTP + 0.000686609 Cu2+ + 0.0886878 L-Cysteine + 0.0253397 DATP + 0.0261638 DCTP + 0.0261638 DGTP + 0.0253397 DTTP + 0.000215957 Flavin adenine dinucleotide oxidized + 0.00650293 Fe2+ + 0.00756142 Fe3+ + 0.254849 L-Glutamine + 0.254849 L-Glutamate + 0.59329 Glycine + 0.208303 GTP + 47.0666 H2O + 0.0917461 L-Histidine + 0.281354 L-Isoleucine + 0.189029 Potassium + 0.436303 L-Leucine + 0.332324 L-Lysine + 0.148832 L-Methionine + 0.00840103 Magnesium + 0.000215957 5,10-Methylenetetrahydrofolate + 0.000669178 Mn2+ + 9.68419e-05 Menaquinol 8 + 0.00177318 Nicotinamide adenine dinucleotide + 0.000432883 Nicotinamide adenine dinucleotide phosphate + 0.179414 L-Phenylalanine + 0.214074 L-Proline + 0.000215957 Pyridoxal 5'-phosphate + 0.000215957 Riboflavin + 0.208977 L-Serine + 0.004201 Sulfate + 0.000215957 5,6,7,8-Tetrahydrofolate + 0.000215957 Thiamine diphosphate + 0.245675 L-Threonine + 0.0550478 L-Tryptophan + 0.133541 L-Tyrosine + 0.0968419 Undecaprenyl-diphospho-N-acetylmuramoyl-(N-acetylglucosamine)-L-ala-D-glu-meso-2,6-diaminopimeloyl-D-ala-D-ala + 0.139553 UTP + 0.409798 L-Valine + 0.000330231 Zinc => 52.2462 ADP + 52.2462 H+ + 52.242 Phosphate + 0.749462 Diphosphate